One subsystem of Path2Models BMID000000141280, a genome-scale metabolic model of Shewanella putrefaciens (strain CN-32 / ATCC BAA-453): 15 reactions and 19 genes.
The model assigns no subsystems; reactions are grouped by the KEGG pathway of their KEGG reaction, so a group may be only a fragment of its pathway. Arrows are two-way because the pipeline did not curate directions.

1. R07764, EC 4.2.1.134
   H2O + (2E)-Octadecenoyl-[acp] ⇌ 3-Hydroxyoctadecanoyl-[acp]  (intracellular)
   Genes: Sputcn32_1359

2. R07763, EC 1.1.1.100
   H(+) + 3-Oxostearoyl-[acp] + NADPH ⇌ 3-Hydroxyoctadecanoyl-[acp] + NADP(+)  (intracellular)
   Genes: Sputcn32_0112 or Sputcn32_0432 or Sputcn32_1403 or Sputcn32_1582

3. R07759, EC 1.1.1.-, 1.1.1.211, 1.1.1.330
   H(+) + 3-oxooctadecanoyl-CoA(4-) + NADPH ⇌ 3-hydroxyoctadecanoyl-CoA(4-) + NADP(+)  (intracellular)
   Genes: Sputcn32_0112 or Sputcn32_0432 or Sputcn32_1403 or Sputcn32_1582

4. R07760, EC 4.2.1.-, 4.2.1.134, 4.2.1.17, 4.2.1.74
   H2O + trans-2-octadecenoyl-CoA(4-) ⇌ 3-hydroxyoctadecanoyl-CoA(4-)  (intracellular)

5. R07762, EC 2.3.1.179, 2.3.1.199, 2.3.1.41
   CO(2) + 3-Oxostearoyl-[acp] + holo-[acyl-carrier protein] ⇌ carboxyacetyl-[acyl-carrier protein] + palmitoyl-[acyl-carrier protein]  (intracellular)
   Genes: Sputcn32_0431 or Sputcn32_1584 or Sputcn32_0434 or Sputcn32_2445

6. R07951, EC 4.2.1.-
   H2O + (2E,6Z,9Z,12Z,15Z,18Z)-Tetracosahexa-2,6,9,12,15,18-enoyl-CoA ⇌ (6Z,9Z,12Z,15Z,18Z)-3-Hydroxytetracosapenta-6,9,12,15,18-enoyl-CoA  (intracellular)
   Genes: Sputcn32_0013 or Sputcn32_2459

7. Stearoyl-CoA hydrolase, EC 3.1.2.2, 3.1.2.20
   H2O + stearoyl-CoA(4-) ⇌ H(+) + CoA + stearate  (intracellular)
   Genes: Sputcn32_1728 or Sputcn32_2392

8. Palmitoyl-CoA hydrolase, EC 3.1.2.2, 3.1.2.22
   H2O + palmitoyl-CoA ⇌ H(+) + palmitate + CoA  (intracellular)
   Genes: Sputcn32_1728 or Sputcn32_2392 or Sputcn32_0061 or Sputcn32_0970 or Sputcn32_1761

9. Acyl-[acyl-carrier-protein],hydrogen-donor:oxygen oxidoreductase, EC 1.14.19.2
   Oleoyl-[acyl-carrier protein] + 2 H2O + an oxidized electron acceptor ⇌ Octadecanoyl-[acyl-carrier protein] + AH2 + dioxygen  (intracellular)
   Genes: Sputcn32_3542

10. steroyl-CoA,hydrogen-donor:oxygen oxidoreductase, EC 1.14.19.1
   2 H(+) + 2 ferrocytochrome b5 + stearoyl-CoA(4-) + dioxygen ⇌ 2 ferricytochrome b5 + 2 H2O + oleoyl-CoA(4-)  (intracellular)
   Genes: Sputcn32_3542 or MetaCyc_GHAP_3656_MONOMER

11. Oleoyl-CoA hydrolase, EC 3.1.2.-, 3.1.2.2, 3.1.2.20
   H2O + oleoyl-CoA(4-) ⇌ H(+) + CoA + oleate  (intracellular)
   Genes: Sputcn32_1728 or Sputcn32_2392

12. R07935, EC 4.2.1.-, 4.2.1.74
   H2O + (2E,6Z,9Z,12Z,15Z,18Z,21Z)-Tetracosahepta-2,6,9,12,15,18,21-enoyl- CoA ⇌ (6Z,9Z,12Z,15Z,18Z,21Z)-3-Hydroxytetracosahexa-6,9,12,15,18,21- enoyl-CoA  (intracellular)
   Genes: Sputcn32_0013 or Sputcn32_2459

13. R08182, EC 3.1.2.2
   H(+) + CoA + all-cis-icosa-8,11,14-trienoate ⇌ dihomo γ-linolenoyl-CoA + H2O  (intracellular)
   Genes: MetaCyc_GHAP_1772_MONOMER

14. Icosanoyl-CoA hydrolase, EC 3.1.2.2
   H(+) + CoA + arachidate ⇌ icosanoyl-CoA(4-) + H2O  (intracellular)
   Genes: MetaCyc_GHAP_1772_MONOMER

15. R08179, EC 3.1.2.2
   H(+) + CoA + all-cis-5,8,11,14,17-icosapentaenoate ⇌ eicosapentaenoyl-CoA + H2O  (intracellular)
   Genes: MetaCyc_GHAP_1772_MONOMER

Genes: Sputcn32_1359, Sputcn32_0431, Sputcn32_1584, Sputcn32_0434, Sputcn32_2445, Sputcn32_0112, Sputcn32_0432, Sputcn32_1403, Sputcn32_1582, Sputcn32_0013, Sputcn32_2459, Sputcn32_1728, Sputcn32_2392, Sputcn32_0061, Sputcn32_0970, Sputcn32_1761, Sputcn32_3542, MetaCyc_GHAP_3656_MONOMER, MetaCyc_GHAP_1772_MONOMER

Subsystem: Biosynthesis of unsaturated fatty acids